Organism: Tannerella sp. oral taxon BU063 isolate Cell 6/7/9. Proteins placed by automatic annotation (unreviewed entries).

Sub-pathway: D-glyceraldehyde 3-phosphate and glycerone phosphate from D-glucose
Step 2 of 4: glucose-6-phosphate isomerase (EC 5.3.1.9). Genes: pgi (T231_12685, W2CMQ2)
  alpha-D-glucose 6-phosphate = beta-D-fructose 6-phosphate [RHEA:11816]
Step 3 of 4: diphosphate--fructose-6-phosphate 1-phosphotransferase (EC 2.7.1.90). Genes: pfp (T231_14165, W2CLN3)
  beta-D-fructose 6-phosphate + diphosphate = beta-D-fructose 1,6-bisphosphate + phosphate + H(+) [RHEA:13613]
Step 3 of 4: 6-phosphofructokinase (EC 2.7.1.11). Genes: pfkA (T231_11670, W2CPD1), pfkA (T231_05555, W2CSX5)
  beta-D-fructose 6-phosphate + ATP = beta-D-fructose 1,6-bisphosphate + ADP + H(+) [RHEA:16109]

Sub-pathway: D-glyceraldehyde 3-phosphate from glycerone phosphate
Step 1 of 1: triose-phosphate isomerase (EC 5.3.1.1). Genes: tpiA (T231_15915, W2CMI3)
  D-glyceraldehyde 3-phosphate = dihydroxyacetone phosphate [RHEA:18585]

Sub-pathway: pyruvate from D-glyceraldehyde 3-phosphate
Step 2 of 5: phosphoglycerate kinase (EC 2.7.2.3). Genes: pgk (T231_15685, W2CKS2)
  (2R)-3-phosphoglycerate + ATP = (2R)-3-phospho-glyceroyl phosphate + ADP [RHEA:14801]
Step 3 of 5: phosphoglycerate mutase (2,3-diphosphoglycerate-dependent) (EC 5.4.2.11); phosphoglycerate mutase (2,3-diphosphoglycerate-independent) (EC 5.4.2.12). Genes: gpmA (T231_12760, W2CQ13)
  (2R)-2-phosphoglycerate = (2R)-3-phosphoglycerate [RHEA:15901]
Step 4 of 5: phosphopyruvate hydratase (EC 4.2.1.11). Genes: eno (T231_03590, W2CVY6)
  (2R)-2-phosphoglycerate = phosphoenolpyruvate + H2O [RHEA:10164]
Step 5 of 5: pyruvate kinase (EC 2.7.1.40). Genes: T231_05945 (W2CUS5)
  pyruvate + ATP = phosphoenolpyruvate + ADP + H(+) [RHEA:18157]

Pathway: glycolysis (carbohydrate degradation) in Tannerella sp. oral taxon BU063 isolate Cell 6/7/9.
